UTP and CTP dephosphorylation I

Organism: Ruegeria pomeroyi DSS-3
Source: RPOM246200Cyc 24.0 (computationally predicted pathway/genome database)

Reactions in order:
1. ATP + UTP + L-glutamine + H2O => 2 H+ + ADP + phosphate + CTP + L-glutamate (EC 6.3.4.2; CTPSYN-RXN)
   enzyme: CTP synthetase, encoded by SPO_RS06690
2. 2 H2O + CTP => 2 H+ + 2 phosphate + CMP (EC 3.6.1.5; RXN-12200)
   no enzyme is linked to this step in the database
3. CMP + H2O => cytidine + phosphate (EC 3.1.3.91, 3.1.3.5; RXN-14026)
   enzyme: multifunctional 2',3'-cyclic-nucleotide 2'-phosphodiesterase/5'-nucleotidase/3'-nucleotidase, encoded by SPO_RS14735
   enzyme: 5'-nucleotidase SurE, encoded by SPO_RS13635
   enzyme: bifunctional metallophosphatase/5'-nucleotidase, encoded by SPO_RS17945
4. 2 H2O + UTP => 2 H+ + 2 phosphate + UMP (EC 3.6.1.5; RXN-12199)
   no enzyme is linked to this step in the database
5. UMP + H2O => uridine + phosphate (EC 3.1.3.5; RXN-14025)
   enzyme: bifunctional metallophosphatase/5'-nucleotidase, encoded by SPO_RS17945
   enzyme: multifunctional 2',3'-cyclic-nucleotide 2'-phosphodiesterase/5'-nucleotidase/3'-nucleotidase, encoded by SPO_RS14735
   enzyme: 5'-nucleotidase SurE, encoded by SPO_RS13635

Genes (4): SPO_RS06690, SPO_RS14735, SPO_RS13635, SPO_RS17945

Identifier: PWY-7185
Synonyms: pyrimidine nucleotides dephosphorylation
Pathway class: UTP and CTP Dephosphorylation
Linked pathways: UTP -> superpathway of pyrimidine ribonucleotides de novo biosynthesis
Evidence: computational
